Carnitine metabolism in Skermanella stibiiresistens SB22

Class: Amine and polyamine metabolism. Proteins placed by automatic annotation (unreviewed entries).

Member: carnitine 3-dehydrogenase (EC 1.1.1.108). Genes: N825_09165 (W9GVC6)
  carnitine + NAD(+) = 3-dehydrocarnitine + NADH + H(+) [RHEA:19265]
